Heme O biosynthesis in Streptomyces laurentii

Class: Porphyrin-containing compound metabolism. Proteins placed by automatic annotation (unreviewed entries).

Sub-pathway: heme O from protoheme
Step 1 of 1: heme o synthase (EC 2.5.1.141). Genes: ctaB (SLA_1455, A0A160NWE6)
  heme b + (2E,6E)-farnesyl diphosphate + H2O = Fe(II)-heme o + diphosphate [RHEA:28070]
